1,6-anhydro-N-acetylmuramate degradation in Occultella aeris

Class: Amino-sugar metabolism. Proteins placed by automatic annotation (unreviewed entries).

Member: anhydro-N-acetylmuramic acid kinase (EC 2.7.1.170). Genes: anmK (HALOF300_03340, A0A7M4DMG9)
  1,6-anhydro-N-acetyl-beta-muramate + ATP + H2O = N-acetyl-D-muramate 6-phosphate + ADP + H(+) [RHEA:24952]
